16S rRNA modification in Brucepastera parasyntrophica RmG11

Genome GCF_022376835.1 (Spirochaetota); 9 of 16 orthologous groups present.

- RsmA, 16S rRNA A1518 and A1519 N6-dimethyltransferase RsmA/KsgA/DIM1 (COG0030; EC 2.1.1.182): K7I13_RS01705 (WP_255947477.1, 300 aa)
- RsmD, 16S rRNA G966 N2-methylase RsmD (COG0742; EC 2.1.1.171): K7I13_RS01790 (WP_255947505.1, 175 aa)
- RsmE, 16S rRNA U1498 N3-methylase RsmE (COG1385; EC 2.1.1.193): K7I13_RS06425 (WP_255948866.1, 278 aa), K7I13_RS09920 (WP_255945176.1, 241 aa)
- RsmG, 16S rRNA G527 N7-methylase RsmG (COG0357; EC 2.1.1.170): K7I13_RS06775 (WP_255948950.1, 262 aa)
- RmsH, 16S rRNA C1402 N4-methylase RsmH (COG0275; EC 2.1.1.199): K7I13_RS02335 (WP_255947651.1, 312 aa)
- RsmI, 16S rRNA C1402 (ribose-2'-O) methylase RsmI (COG0313; EC 2.1.1.198): K7I13_RS10775 (WP_255945508.1, 236 aa)
- RimM, 16S rRNA maturation factor RimM (COG0806): K7I13_RS14375 (WP_255946745.1, 98 aa), K7I13_RS14380 (WP_255946747.1, 72 aa)
- RsuA, 16S rRNA U516 or 23S rRNA U2605 pseudouridylate synthase RsuA (COG1187; EC 5.4.99.19): K7I13_RS00695 (WP_255949382.1, 237 aa), K7I13_RS02750 (WP_255947761.1, 243 aa)
- YbeY, 16S rRNA maturation RNase YbeY (COG0319): K7I13_RS00830 (WP_255949386.1, 156 aa)
Not found in this genome: RsmB (COG0144), RsmC (COG2813), IMP4 (COG2136), Nop10 (COG2260), Tsr3 (COG2042), GAR1 (COG3277), RlmE (COG0293)
